# Butanoate metabolism - Phreatobacter stygius
KEGG pathway pstg00650
Organism: Phreatobacter stygius (Prokaryotes > Bacteria > Alphaproteobacteria > Phreatobacter)
Genes are placed on KEGG's reference pathway by orthology. The organism may not use every step.
Class: Metabolism > Carbohydrate metabolism

[GABA (gamma-Aminobutyrate) shunt (module M00027, complete in this genome)]
Step 1: L-Glutamate => 4-Aminobutanoate. L-Glutamate <=> 4-Aminobutanoate + CO2 (R00261, EC 4.1.1.15). Catalysed by glutamate decarboxylase: E8M01_26190.
Step 2: 4-Aminobutanoate <=> Succinate semialdehyde. 4-Aminobutanoate + 2-Oxoglutarate <=> Succinate semialdehyde + L-Glutamate (R01648, EC 2.6.1.19). Catalysed by 4-aminobutyrate aminotransferase: gabT (E8M01_20135); 4-aminobutyrate aminotransferase / (S)-3-amino-2-methylpropionate transaminase / 5-aminovalerate transaminase: gabT (E8M01_19880). Alternatively: 4-Aminobutanoate + Pyruvate <=> Succinate semialdehyde + L-Alanine (R10178, EC 2.6.1.96). Catalysed by 4-aminobutyrate---pyruvate transaminase: E8M01_03660, E8M01_07960, E8M01_14570, E8M01_17225.
Step 3: Succinate semialdehyde => Succinate. Succinate semialdehyde + NAD+ + H2O <=> Succinate + NADH + H+ (R00713, EC 1.2.1.16). Catalysed by succinate-semialdehyde dehydrogenase / glutarate-semialdehyde dehydrogenase: E8M01_19500, E8M01_22300. Alternatively: Succinate semialdehyde + NADP+ + H2O <=> Succinate + NADPH + H+ (R00714, EC 1.2.1.16, 1.2.1.79). Catalysed by succinate-semialdehyde dehydrogenase / glutarate-semialdehyde dehydrogenase: E8M01_19500, E8M01_22300.

[Ketone body biosynthesis, acetyl-CoA => acetoacetate/3-hydroxybutyrate/acetone (module M00088, partly present)]
Step 1: Acetyl-CoA <=> Acetoacetyl-CoA. 2 Acetyl-CoA <=> CoA + Acetoacetyl-CoA (R00238, EC 2.3.1.9). Catalysed by acetyl-CoA C-acetyltransferase: E8M01_03175, E8M01_06420, E8M01_10520, E8M01_11670, E8M01_13650, E8M01_15090, E8M01_15375, E8M01_22690, E8M01_27415.
Step 2: Acetoacetyl-CoA + Acetyl-CoA => (S)-3-Hydroxy-3-methylglutaryl-CoA. Reaction R01978. No gene is listed for this step.
Step 3: (S)-3-Hydroxy-3-methylglutaryl-CoA => Acetoacetate + Acetyl-CoA. (S)-3-Hydroxy-3-methylglutaryl-CoA <=> Acetyl-CoA + Acetoacetate (R01360, EC 4.1.3.4). Catalysed by hydroxymethylglutaryl-CoA lyase: E8M01_14600, E8M01_33800.
Step 4: Acetoacetate <=> (R)-3-Hydroxybutanoate. (R)-3-Hydroxybutanoate + NAD+ <=> Acetoacetate + NADH + H+ (R01361, EC 1.1.1.30). Catalysed by 3-hydroxybutyrate dehydrogenase: E8M01_09785, E8M01_20615, E8M01_28470.
Step 5: From the product of step 3: Acetoacetate => Acetone. Acetoacetate <=> Acetone + CO2 (R01366, EC 4.1.1.4). Catalysed by acetoacetate decarboxylase: E8M01_28145, E8M01_28150.

[Further reactions]
- Acetoacetate <=> Acetoacetyl-CoA. Succinyl-CoA + Acetoacetate <=> Succinate + Acetoacetyl-CoA (R00410, EC 2.8.3.5). Catalysed by 3-oxoacid CoA-transferase subunit A: E8M01_09590; 3-oxoacid CoA-transferase subunit B: E8M01_09585.
- Methyl acetate => Methanol. Methyl acetate + H2O <=> Acetate + Methanol (R10705, EC 3.1.1.114). Catalysed by methyl acetate hydrolase: E8M01_12150, E8M01_12155.
- Succinate <=> Fumarate. Quinone + Succinate <=> Hydroquinone + Fumarate (R02164, EC 1.3.5.1). Catalysed by succinate dehydrogenase flavoprotein subunit: E8M01_19095; succinate dehydrogenase iron-sulfur subunit: E8M01_17180; succinate dehydrogenase cytochrome b subunit: sdhC (E8M01_19085); succinate dehydrogenase membrane anchor subunit: sdhD (E8M01_19090).
- (R)-Malate <=> Pyruvate. (R)-Malate + NAD+ <=> Pyruvate + CO2 + NADH + H+ (R00215, EC 1.1.1.83). Catalysed by tartrate dehydrogenase/decarboxylase / D-malate dehydrogenase: E8M01_15185, E8M01_15190.
- Pyruvate => (S)-2-Acetolactate. (S)-2-Acetolactate + CO2 <=> 2 Pyruvate (R00226, EC 2.2.1.6). Catalysed by acetolactate synthase I/II/III large subunit: E8M01_08255, E8M01_10305, E8M01_15250, E8M01_18225, E8M01_18905, E8M01_19915, E8M01_20495, E8M01_22440, E8M01_24740, E8M01_31340; acetolactate synthase I/III small subunit: ilvN (E8M01_18900).
- (R)-Acetoin <=> (R,R)-Butane-2,3-diol. (R,R)-Butane-2,3-diol + NAD+ <=> (R)-Acetoin + NADH + H+ (R02946, EC 1.1.1.4). Catalysed by meso-butanediol dehydrogenase / (S,S)-butanediol dehydrogenase / diacetyl reductase: E8M01_24430.
- Diacetyl => (R)-Acetoin. (R)-Acetoin + NAD+ <=> Diacetyl + NADH + H+ (R02855, EC 1.1.1.303). Catalysed by meso-butanediol dehydrogenase / (S,S)-butanediol dehydrogenase / diacetyl reductase: E8M01_24430.
- Diacetyl => (S)-Acetoin. Diacetyl + NADH + H+ <=> (S)-Acetoin + NAD+ (R09078, EC 1.1.1.304). Catalysed by meso-butanediol dehydrogenase / (S,S)-butanediol dehydrogenase / diacetyl reductase: E8M01_24430; meso-butanediol dehydrogenase / (S,S)-butanediol dehydrogenase / diacetyl reductase: E8M01_28585.
- (S)-Acetoin <=> (S,S)-Butane-2,3-diol. (S,S)-Butane-2,3-diol + NAD+ <=> (S)-Acetoin + NADH + H+ (R03707, EC 1.1.1.76). Catalysed by meso-butanediol dehydrogenase / (S,S)-butanediol dehydrogenase / diacetyl reductase: E8M01_24430; meso-butanediol dehydrogenase / (S,S)-butanediol dehydrogenase / diacetyl reductase: E8M01_28585.
- Pyruvate => Acetyl-CoA. 2 Reduced ferredoxin + Acetyl-CoA + CO2 + 2 H+ <=> 2 Oxidized ferredoxin + Pyruvate + CoA (R01196, EC 1.2.7.11). Catalysed by 2-oxoglutarate/2-oxoacid ferredoxin oxidoreductase subunit alpha: E8M01_18390; 2-oxoglutarate/2-oxoacid ferredoxin oxidoreductase subunit beta: E8M01_18395.
- Crotonoyl-CoA <=> (S)-3-Hydroxybutanoyl-CoA. (S)-3-Hydroxybutanoyl-CoA <=> Crotonoyl-CoA + H2O (R03026, EC 4.2.1.150, 4.2.1.17). Catalysed by enoyl-CoA hydratase: E8M01_14005, E8M01_15500; short-chain-enoyl-CoA hydratase: E8M01_04835, E8M01_17835, E8M01_25880; 3-hydroxyacyl-CoA dehydrogenase / enoyl-CoA hydratase / 3-hydroxybutyryl-CoA epimerase: E8M01_15095, E8M01_27420.
- (S)-3-Hydroxybutanoyl-CoA <=> Acetoacetyl-CoA. (S)-3-Hydroxybutanoyl-CoA + NAD+ <=> Acetoacetyl-CoA + NADH + H+ (R01975, EC 1.1.1.35). Catalysed by 3-hydroxyacyl-CoA dehydrogenase / enoyl-CoA hydratase / 3-hydroxybutyryl-CoA epimerase: E8M01_15095, E8M01_27420.
- (S)-3-Hydroxybutanoyl-CoA <=> Acetoacetyl-CoA. (S)-3-Hydroxybutanoyl-CoA + NADP+ <=> Acetoacetyl-CoA + NADPH + H+ (R01976, EC 1.1.1.157). Catalysed by 3-hydroxybutyryl-CoA dehydrogenase: E8M01_10765, E8M01_15505.
- (S)-3-Hydroxybutanoyl-CoA <=> (R)-3-Hydroxybutanoyl-CoA (R03276, EC 5.1.2.3). Catalysed by 3-hydroxyacyl-CoA dehydrogenase / enoyl-CoA hydratase / 3-hydroxybutyryl-CoA epimerase: E8M01_15095, E8M01_27420.
- (R)-3-Hydroxybutanoyl-CoA <=> Acetoacetyl-CoA. (R)-3-Hydroxybutanoyl-CoA + NADP+ <=> Acetoacetyl-CoA + NADPH + H+ (R01977, EC 1.1.1.36). Catalysed by acetoacetyl-CoA reductase: phbB (E8M01_10525).
- (R)-3-Hydroxybutanoyl-CoA <=> Crotonoyl-CoA. (R)-3-Hydroxybutanoyl-CoA <=> Crotonoyl-CoA + H2O (R03027, EC 4.2.1.55). Catalysed by 3-hydroxybutyryl-CoA dehydratase: E8M01_07705, E8M01_17000.
- (R)-3-Hydroxybutanoyl-CoA <=> Poly-beta-hydroxybutyrate. n (R)-3-Hydroxybutanoyl-CoA <=> Poly-beta-hydroxybutyrate + n CoA (R04254, EC 2.3.1.304). Catalysed by poly[(R)-3-hydroxyalkanoate] polymerase subunit PhaC: E8M01_05810, phaC (E8M01_32605).
- Poly-beta-hydroxybutyrate <=> (R)-3-((R)-3-Hydroxybutanoyloxy)butanoate. Poly-beta-hydroxybutyrate + H2O <=> Poly[(R)-3-hydroxybutanoate]x + (R)-3-((R)-3-Hydroxybutanoyloxy)butanoate (R05118, EC 3.1.1.75). Catalysed by poly(3-hydroxybutyrate) depolymerase: phaZ (E8M01_12510), phaZ (E8M01_17945).
- 4-Hydroxybutanoic acid <=> Succinate semialdehyde. 4-Hydroxybutanoic acid + NAD+ <=> Succinate semialdehyde + NADH + H+ (R01644, EC 1.1.1.61). Catalysed by 4-hydroxybutyrate dehydrogenase / sulfolactaldehyde 3-reductase: E8M01_11950.
- Vinylacetyl-CoA <=> Crotonoyl-CoA (R03031, EC 5.3.3.3). Catalysed by 4-hydroxybutyryl-CoA dehydratase / vinylacetyl-CoA-Delta-isomerase: E8M01_28340.
- 2-Hydroxyglutarate <=> 2-Hydroxyglutaryl-CoA. Acetyl-CoA + 2-Hydroxyglutarate <=> Acetate + 2-Hydroxyglutaryl-CoA (R04000, EC 2.8.3.12). Catalysed by glutaconate CoA-transferase, subunit A: E8M01_13125; glutaconate CoA-transferase, subunit B: E8M01_13120.
- 4-Hydroxybutyryl-CoA <=> Crotonoyl-CoA. 4-Hydroxybutyryl-CoA <=> Crotonoyl-CoA + H2O (R10782, EC 4.2.1.120). Catalysed by 4-hydroxybutyryl-CoA dehydratase / vinylacetyl-CoA-Delta-isomerase: E8M01_28340.
- meso-2,3-Butanediol <=> (R)-Acetoin. meso-2,3-Butanediol + NAD+ <=> (R)-Acetoin + NADH + H+ (R10505, EC 1.1.1.-). Catalysed by meso-butanediol dehydrogenase / (S,S)-butanediol dehydrogenase / diacetyl reductase: E8M01_24430; meso-butanediol dehydrogenase / (S,S)-butanediol dehydrogenase / diacetyl reductase: E8M01_28585.

[Modules complete in this genome]
- GABA (gamma-Aminobutyrate) shunt (M00027)
